One subsystem of EMBL GEMs Trichodesmium erythraeum IMS101, a genome-scale metabolic model of Trichodesmium erythraeum IMS101: 7 reactions and 5 genes.
The model file names no subsystems; reactions are grouped by the subsystem or pathway that their identifiers have in BiGG, VMH, KEGG or MetaCyc, so a group may be only a fragment of its pathway.

1. Alanine glyoxylate aminotransferase  irreversible, EC 2.6.1.44
   L-Alanine + Glyoxylate <-> Glycine + Pyruvate  (cytosol)
   Genes: WP_011612642.1

2. Glycine hydroxymethyltransferase, reversible, EC 2.1.2.1
   L-Serine + 5,6,7,8-Tetrahydrofolate <-> Glycine + H2O + 5,10-Methylenetetrahydrofolate  (cytosol)
   Genes: WP_011612215.1

3. Glycine C-acetyltransferase, EC 2.3.1.37
   Acetyl-CoA + Glycine <-> L-2-Amino-3-oxobutanoate + CoA  (cytosol)
   Genes: WP_011611597.1

4. D-serine dehydrogenase
   NADP+ + D-Serine <-> 2-Aminomalonate semialdehyde + H+ + NADPH  (cytosol)
   Genes: WP_011610090.1

5. L-serine dehydrogenase, EC 1.1.1.276
   NADP+ + L-Serine <-> 2-Aminomalonate semialdehyde + H+ + NADPH  (cytosol)
   Genes: WP_011610090.1

6. Phosphoglycerate dehydrogenase, EC 1.1.1.95
   3-Phospho-D-glycerate + NAD+ -> 3-Phosphohydroxypyruvate + H+ + NADH  (cytosol)
   Genes: WP_011613530.1

7. Phosphoserine transaminase, EC 2.6.1.52
   3-Phosphohydroxypyruvate + L-Glutamate -> 2-Oxoglutarate + O-Phospho-L-serine  (cytosol)

Genes: WP_011612642.1, WP_011610090.1, WP_011612215.1, WP_011611597.1, WP_011613530.1

Subsystem: Glycine and Serine Metabolism